One subsystem of EMBL GEMs Amycolatopsis jejuensis NRRL B 24427, a genome-scale metabolic model of Amycolatopsis jejuensis NRRL B 24427: 7 reactions and 11 genes.
The model file names no subsystems; reactions are grouped by the subsystem or pathway that their identifiers have in BiGG, VMH, KEGG or MetaCyc, so a group may be only a fragment of its pathway.

reaction | equation | compartment | EC | gene rule | PMID
Allantoinase | Allantoin + H2O => Allantoate + H+ | cytosol | 3.5.2.5 | WP_033288881.1 or WP_033288895.1 or WP_033289012.1 or WP_033289041.1 or WP_033294797.1 | -
Carbamate kinase | ATP + CO2 + Ammonium <=> ADP + Carbamoyl phosphate + 2 H+ | cytosol | 2.7.2.2 | WP_033287798.1 | -
GLYCL 2 | CO2 + 5,10-Methylenetetrahydrofolate + NADH + Ammonium => Glycine + NAD+ + 5,6,7,8-Tetrahydrofolate | cytosol | 2.1.2.10 | WP_033295287.1 | -
Carboxylic acid dissociation | CO2 + H2O <=> Carbonic acid | cytosol | - | WP_033293164.1 or WP_033295578.1 | -
Nitric oxide dioxygenase | NADH + 2 Nitric oxide + 2 O2 => H+ + NAD+ + 2 Nitrate | cytosol | 1.14.12.17 | WP_033287893.1 or WP_033290122.1 | -
Nitric oxide dioxygenase | NADPH + 2 Nitric oxide + 2 O2 => H+ + NADP+ + 2 Nitrate | cytosol | 1.14.12.17 | WP_033287893.1 or WP_033290122.1 | -
Ureidoglycolate hydrolase | 2 H+ + H2O + (-)-Ureidoglycolate => CO2 + Glyoxylate + 2 Ammonium | cytosol | 3.5.3.19 | - | -

Genes: WP_033288881.1, WP_033288895.1, WP_033289012.1, WP_033289041.1, WP_033294797.1, WP_033287798.1, WP_033295287.1, WP_033293164.1, WP_033295578.1, WP_033287893.1, WP_033290122.1

Subsystem: Nitrogen metabolism